Organism: Sagittarius serpentarius. Proteins placed by automatic annotation (unreviewed entries).

Sub-pathway: phosphatidylglycerol from CDP-diacylglycerol
Step 1 of 2: CDP-diacylglycerol--glycerol-3-phosphate 1-phosphatidyltransferase (EC 2.7.8.5). Genes: Pgs1 (SAGSER_R08592, A0A7L2HKR1)
  a CDP-1,2-diacyl-sn-glycerol + sn-glycerol 3-phosphate = a 1,2-diacyl-sn-glycero-3-phospho-(1'-sn-glycero-3'-phosphate) + CMP + H(+) [RHEA:12593]

Pathway: phosphatidylglycerol biosynthesis (phospholipid metabolism) in Sagittarius serpentarius.
